Organism: Actinidia chinensis
Source: MapMan bin assignment (PLAZA 5.0)

Protein kinase component (1):
Actinidia16728

Kinase component (7):
Actinidia00253 Actinidia10284 Actinidia28068 Actinidia29567 Actinidia33170 Actinidia33363 Actinidia38972

Dynamically associated protein kinase (6):
Actinidia02944, Actinidia05316, Actinidia07033, Actinidia07737, Actinidia34409, Actinidia37200

MapMan bin: External stimuli response > pathogen > pattern-triggered immunity (PTI) network > bacterial elicitor response > FLS2-BAK1 flagellin receptor complex
Identifier: 26.9.1.1.1
Parent bin: External stimuli response > pathogen > pattern-triggered immunity (PTI) network > bacterial elicitor response
Child terms with annotated genes: External stimuli response > pathogen > pattern-triggered immunity (PTI) network > bacterial elicitor response > FLS2-BAK1 flagellin receptor complex > flagellin receptor protein kinase component (FLS2) (1); External stimuli response > pathogen > pattern-triggered immunity (PTI) network > bacterial elicitor response > FLS2-BAK1 flagellin receptor complex > co-receptor kinase component (BAK1) (7); External stimuli response > pathogen > pattern-triggered immunity (PTI) network > bacterial elicitor response > FLS2-BAK1 flagellin receptor complex > dynamically associated protein kinase (BIK1) (6)
